Glycerophospholipid metabolism in Vibrio tritonius JCM 16456 (part 1 of 2)
Subsystem of EMBL GEMs Vibrio tritonius JCM 16456, a genome-scale metabolic model of Vibrio tritonius JCM 16456. It holds 211 reactions and 22 genes.
The model file names no subsystems; reactions are grouped by the subsystem or pathway that their identifiers have in BiGG, VMH, KEGG or MetaCyc, so a group may be only a fragment of its pathway.

1. Acyl-(acyl carrier protein):phosphate acyltransferase (C12:0)
   Dodecanoyl-ACP (n-C12:0ACP) + H+ + Phosphate -> Acyl carrier protein + Dodecanoly-phosphate (n-C12:0)  (cytosol)
   Genes: WP_014204679.1 and WP_068712793.1

2. Acyl-phosphate:glycerol-3-phosphate acyltransferase (C12:0)
   Dodecanoly-phosphate (n-C12:0) + Glycerol 3-phosphate -> 1-dodecanoyl-sn-glycerol 3-phosphate + H+ + Phosphate  (cytosol)
   Genes: WP_068712052.1

3. 1-tetradecanoyl-sn-glycerol 3-phosphate O-acyltransferase (n-C12:0), EC 2.3.1.51
   1-dodecanoyl-sn-glycerol 3-phosphate + Dodecanoyl-ACP (n-C12:0ACP) -> Acyl carrier protein + 1,2-didodecanoyl-sn-glycerol 3-phosphate  (cytosol)
   Genes: WP_068715184.1

4. CDP-diacylglycerol synthetase (n-C12:0), EC 2.7.7.41
   CTP + H+ + 1,2-didodecanoyl-sn-glycerol 3-phosphate -> CDP-1,2-didodecanoylglycerol + Diphosphate  (cytosol)
   Genes: WP_068712380.1

5. Phosphatidylglycerol synthase (n-C12:0), EC 2.7.8.5
   CDP-1,2-didodecanoylglycerol + Glycerol 3-phosphate -> CMP + H+ + Phosphatidylglycerophosphate (didodecanoyl, n-C12:0)  (cytosol)
   Genes: WP_068713939.1

6. Phosphatidylglycerol phosphate phosphatase (n-C14:0), EC 3.1.3.27
   H2O + Phosphatidylglycerophosphate (didodecanoyl, n-C12:0) -> Phosphatidylglycerol (didodecanoyl, n-C12:0) + Phosphate  (cytosol)
   Genes: WP_068712361.1 or WP_082712333.1

7. Phosphatidylserine syntase (n-C12:0), EC 2.7.8.8
   CDP-1,2-didodecanoylglycerol + L-Serine -> CMP + H+ + Phosphatidylserine (didodecanoyl, n-C12:0)  (cytosol)
   Genes: WP_068711683.1

8. Phosphatidylserine decarboxylase (n-C12:0), EC 4.1.1.65
   H+ + Phosphatidylserine (didodecanoyl, n-C12:0) -> CO2 + Phosphatidylethanolamine (didodecanoyl, n-C12:0)  (cytosol)
   Genes: WP_068711723.1

9. Phosphatidate phosphatase (n-C12:0)
   H2O + 1,2-didodecanoyl-sn-glycerol 3-phosphate -> 1,2-Diacyl-sn-glycerol (didodecanoyl, n-C12:0) + Phosphate  (cytosol)
   Genes: WP_082712333.1

10. Diacylglycerol kinase (n-C12:0)
   1,2-Diacyl-sn-glycerol (didodecanoyl, n-C12:0) + ATP -> ADP + H+ + 1,2-didodecanoyl-sn-glycerol 3-phosphate  (cytosol)
   Genes: WP_068715609.1

11. Acylphosphatase (C12:0)
   Dodecanoly-phosphate (n-C12:0) + H2O -> Dodecanoate (n-C12:0) + 2 H+ + Phosphate  (cytosol)
   Genes: WP_068713730.1

12. 2-acyl-glycerophospho-ethanolamine acyltransferase (n-C12:0)
   2-Acyl-sn-glycero-3-phosphoethanolamine (n-C12:0) + ATP + Dodecanoate (n-C12:0) -> AMP + Phosphatidylethanolamine (didodecanoyl, n-C12:0) + Diphosphate  (cytosol)
   Genes: WP_068713452.1 or WP_068715856.1

13. 2-acyl-glycerophospho-glycerol acyltransferase (n-C12:0)
   2-Acyl-sn-glycero-3-phosphoglycerol (n-C12:0) + ATP + Dodecanoate (n-C12:0) -> AMP + Phosphatidylglycerol (didodecanoyl, n-C12:0) + Diphosphate  (cytosol)
   Genes: WP_068713452.1 or WP_068715856.1

14. Acyl-(acyl carrier protein):phosphate acyltransferase (C14:0)
   H+ + Myristoyl-ACP (n-C14:0ACP) + Phosphate -> Acyl carrier protein + Tetradecanoyl-phosphate (n-C14:0)  (cytosol)
   Genes: WP_014204679.1 and WP_068712793.1

15. Acyl-phosphate:glycerol-3-phosphate acyltransferase (C14:0)
   Glycerol 3-phosphate + Tetradecanoyl-phosphate (n-C14:0) -> 1-tetradecanoyl-sn-glycerol 3-phosphate + H+ + Phosphate  (cytosol)
   Genes: WP_068712052.1

16. 1-tetradecanoyl-sn-glycerol 3-phosphate O-acyltransferase (n-C14:0), EC 2.3.1.51
   1-tetradecanoyl-sn-glycerol 3-phosphate + Myristoyl-ACP (n-C14:0ACP) -> Acyl carrier protein + 1,2-ditetradecanoyl-sn-glycerol 3-phosphate  (cytosol)
   Genes: WP_068715184.1

17. CDP-diacylglycerol synthetase (n-C14:0), EC 2.7.7.41
   CTP + H+ + 1,2-ditetradecanoyl-sn-glycerol 3-phosphate -> CDP-1,2-ditetradecanoylglycerol + Diphosphate  (cytosol)
   Genes: WP_068712380.1

18. Phosphatidylglycerol synthase (n-C14:0)
   CDP-1,2-ditetradecanoylglycerol + Glycerol 3-phosphate -> CMP + H+ + Phosphatidylglycerophosphate (ditetradecanoyl, n-C14:0)  (cytosol)
   Genes: WP_068713939.1

19. Phosphatidylglycerol phosphate phosphatase (n-C14:0)
   H2O + Phosphatidylglycerophosphate (ditetradecanoyl, n-C14:0) -> Phosphatidylglycerol (ditetradecanoyl, n-C14:0) + Phosphate  (cytosol)
   Genes: WP_068712361.1 or WP_082712333.1

20. Phosphatidylserine syntase (n-C14:0)
   CDP-1,2-ditetradecanoylglycerol + L-Serine -> CMP + H+ + Phosphatidylserine (ditetradecanoyl, n-C14:0)  (cytosol)
   Genes: WP_068711683.1

21. Phosphatidylserine decarboxylase (n-C14:0)
   H+ + Phosphatidylserine (ditetradecanoyl, n-C14:0) -> CO2 + Phosphatidylethanolamine (ditetradecanoyl, n-C14:0)  (cytosol)
   Genes: WP_068711723.1

22. Phosphatidate phosphatase (n-C14:0)
   H2O + 1,2-ditetradecanoyl-sn-glycerol 3-phosphate -> 1,2-Diacyl-sn-glycerol (ditetradecanoyl, n-C14:0) + Phosphate  (cytosol)
   Genes: WP_082712333.1

23. Diacylglycerol kinase (n-C14:0)
   1,2-Diacyl-sn-glycerol (ditetradecanoyl, n-C14:0) + ATP -> ADP + H+ + 1,2-ditetradecanoyl-sn-glycerol 3-phosphate  (cytosol)
   Genes: WP_068715609.1

24. Acylphosphatase (C14:0)
   H2O + Tetradecanoyl-phosphate (n-C14:0) -> 2 H+ + Phosphate + Tetradecanoate (n-C14:0)  (cytosol)
   Genes: WP_068713730.1

25. 2-acyl-glycerophospho-ethanolamine acyltransferase (n-C14:0)
   2-Acyl-sn-glycero-3-phosphoethanolamine (n-C14:0) + ATP + Tetradecanoate (n-C14:0) -> AMP + Phosphatidylethanolamine (ditetradecanoyl, n-C14:0) + Diphosphate  (cytosol)
   Genes: WP_068713452.1 or WP_068715856.1

26. 2-acyl-glycerophospho-glycerol acyltransferase (n-C14:0)
   2-Acyl-sn-glycero-3-phosphoglycerol (n-C14:0) + ATP + Tetradecanoate (n-C14:0) -> AMP + Phosphatidylglycerol (ditetradecanoyl, n-C14:0) + Diphosphate  (cytosol)
   Genes: WP_068713452.1 or WP_068715856.1

27. Acyl-(acyl carrier protein):phosphate acyltransferase (C14:1)
   H+ + Phosphate + Cis-tetradec-7-enoyl-[acyl-carrier protein] (n-C14:1) -> Acyl carrier protein + Tetradecanoyl-phosphate (n-C14:1)  (cytosol)
   Genes: WP_014204679.1 and WP_068712793.1

28. Acyl-phosphate:glycerol-3-phosphate acyltransferase (C14:1)
   Glycerol 3-phosphate + Tetradecanoyl-phosphate (n-C14:1) -> 1-tetradec-7-enoyl-sn-glycerol 3-phosphate + H+ + Phosphate  (cytosol)
   Genes: WP_068712052.1

29. 1-tetradec-7-enoyl-sn-glycerol 3-phosphate O-acyltransferase (n-C14:1), EC 2.3.1.51
   1-tetradec-7-enoyl-sn-glycerol 3-phosphate + Cis-tetradec-7-enoyl-[acyl-carrier protein] (n-C14:1) -> Acyl carrier protein + 1,2-ditetradec-7-enoyl-sn-glycerol 3-phosphate  (cytosol)
   Genes: WP_068715184.1

30. CDP-diacylglycerol synthetase (n-C14:1), EC 2.7.7.41
   CTP + H+ + 1,2-ditetradec-7-enoyl-sn-glycerol 3-phosphate -> CDP-1,2-ditetradec-7-enoylglycerol + Diphosphate  (cytosol)
   Genes: WP_068712380.1

31. Phosphatidylglycerol synthase (n-C14:1)
   CDP-1,2-ditetradec-7-enoylglycerol + Glycerol 3-phosphate -> CMP + H+ + Phosphatidylglycerophosphate (ditetradec-7-enoyl, n-C14:1)  (cytosol)
   Genes: WP_068713939.1

32. Phosphatidylglycerol phosphate phosphatase (n-C14:1)
   H2O + Phosphatidylglycerophosphate (ditetradec-7-enoyl, n-C14:1) -> Phosphatidylglycerol (ditetradec-7-enoyl, n-C14:1) + Phosphate  (cytosol)
   Genes: WP_068712361.1 or WP_082712333.1

33. Phosphatidylserine syntase (n-C14:1)
   CDP-1,2-ditetradec-7-enoylglycerol + L-Serine -> CMP + H+ + Phosphatidylserine (ditetradec-7-enoyl, n-C14:1)  (cytosol)
   Genes: WP_068711683.1

34. Phosphatidylserine decarboxylase (n-C14:1)
   H+ + Phosphatidylserine (ditetradec-7-enoyl, n-C14:1) -> CO2 + Phosphatidylethanolamine (ditetradec-7-enoyl, n-C14:1)  (cytosol)
   Genes: WP_068711723.1

35. Phosphatidate phosphatase (n-C14:1)
   H2O + 1,2-ditetradec-7-enoyl-sn-glycerol 3-phosphate -> 1,2-Diacyl-sn-glycerol (ditetradec-7-enoyl, n-C14:1) + Phosphate  (cytosol)
   Genes: WP_082712333.1

36. Diacylglycerol kinase (n-C14:1)
   1,2-Diacyl-sn-glycerol (ditetradec-7-enoyl, n-C14:1) + ATP -> ADP + H+ + 1,2-ditetradec-7-enoyl-sn-glycerol 3-phosphate  (cytosol)
   Genes: WP_068715609.1

37. Acylphosphatase (C14:1)
   H2O + Tetradecanoyl-phosphate (n-C14:1) -> 2 H+ + Phosphate + Tetradecenoate (n-C14:1)  (cytosol)
   Genes: WP_068713730.1

38. 2-acyl-glycerophospho-ethanolamine acyltransferase (n-C14:1)
   2-Acyl-sn-glycero-3-phosphoethanolamine (n-C14:1) + ATP + Tetradecenoate (n-C14:1) -> AMP + Phosphatidylethanolamine (ditetradec-7-enoyl, n-C14:1) + Diphosphate  (cytosol)
   Genes: WP_068713452.1 or WP_068715856.1

39. 2-acyl-glycerophospho-glycerol acyltransferase (n-C14:1)
   2-Acyl-sn-glycero-3-phosphoglycerol (n-C14:1) + ATP + Tetradecenoate (n-C14:1) -> AMP + Phosphatidylglycerol (ditetradec-7-enoyl, n-C14:1) + Diphosphate  (cytosol)
   Genes: WP_068713452.1 or WP_068715856.1

40. Acyl-(acyl carrier protein):phosphate acyltransferase (C16:0)
   H+ + Palmitoyl-ACP (n-C16:0ACP) + Phosphate -> Acyl carrier protein + Hexadecanoyl-phosphate (n-C16:0)  (cytosol)
   Genes: WP_014204679.1 and WP_068712793.1

41. Acyl-phosphate:glycerol-3-phosphate acyltransferase (C16:0)
   Glycerol 3-phosphate + Hexadecanoyl-phosphate (n-C16:0) -> 1-hexadecanoyl-sn-glycerol 3-phosphate + H+ + Phosphate  (cytosol)
   Genes: WP_068712052.1

42. 1-hexadecanoyl-sn-glycerol 3-phosphate O-acyltransferase (n-C16:0), EC 2.3.1.51
   1-hexadecanoyl-sn-glycerol 3-phosphate + Palmitoyl-ACP (n-C16:0ACP) -> Acyl carrier protein + 1,2-dihexadecanoyl-sn-glycerol 3-phosphate  (cytosol)
   Genes: WP_068715184.1

43. CDP-diacylglycerol synthetase (n-C16:0), EC 2.7.7.41
   CTP + H+ + 1,2-dihexadecanoyl-sn-glycerol 3-phosphate -> CDP-1,2-dihexadecanoylglycerol + Diphosphate  (cytosol)
   Genes: WP_068712380.1

44. Phosphatidylglycerol synthase (n-C16:0), EC 2.7.8.5
   CDP-1,2-dihexadecanoylglycerol + Glycerol 3-phosphate -> CMP + H+ + Phosphatidylglycerophosphate (dihexadecanoyl, n-C16:0)  (cytosol)
   Genes: WP_068713939.1

45. Phosphatidylglycerol phosphate phosphatase (n-C16:0), EC 3.1.3.27
   H2O + Phosphatidylglycerophosphate (dihexadecanoyl, n-C16:0) -> Phosphatidylglycerol (dihexadecanoyl, n-C16:0) + Phosphate  (cytosol)
   Genes: WP_068712361.1 or WP_082712333.1

46. Phosphatidylserine syntase (n-C16:0), EC 2.7.8.8
   CDP-1,2-dihexadecanoylglycerol + L-Serine -> CMP + H+ + Phosphatidylserine (dihexadecanoyl, n-C16:0)  (cytosol)
   Genes: WP_068711683.1

47. Phosphatidylserine decarboxylase (n-C16:0), EC 4.1.1.65
   H+ + Phosphatidylserine (dihexadecanoyl, n-C16:0) -> CO2 + Phosphatidylethanolamine (dihexadecanoyl, n-C16:0)  (cytosol)
   Genes: WP_068711723.1

48. Phosphatidate phosphatase (n-C16:0), EC 3.1.3.4
   H2O + 1,2-dihexadecanoyl-sn-glycerol 3-phosphate -> 1,2-Diacyl-sn-glycerol (dihexadecanoyl, n-C16:0) + Phosphate  (cytosol)
   Genes: WP_082712333.1

49. Diacylglycerol kinase (n-C16:0), EC 2.7.1.107
   1,2-Diacyl-sn-glycerol (dihexadecanoyl, n-C16:0) + ATP -> ADP + H+ + 1,2-dihexadecanoyl-sn-glycerol 3-phosphate  (cytosol)
   Genes: WP_068715609.1

50. Acylphosphatase (C16:0)
   H2O + Hexadecanoyl-phosphate (n-C16:0) -> 2 H+ + Hexadecanoate (n-C16:0) + Phosphate  (cytosol)
   Genes: WP_068713730.1

51. 2-acyl-glycerophospho-ethanolamine acyltransferase (n-C16:0), EC 2.3.1.40
   2-Acyl-sn-glycero-3-phosphoethanolamine (n-C16:0) + ATP + Hexadecanoate (n-C16:0) -> AMP + Phosphatidylethanolamine (dihexadecanoyl, n-C16:0) + Diphosphate  (cytosol)
   Genes: WP_068713452.1 or WP_068715856.1

52. 2-acyl-glycerophospho-glycerol acyltransferase (n-C16:0)
   2-Acyl-sn-glycero-3-phosphoglycerol (n-C16:0) + ATP + Hexadecanoate (n-C16:0) -> AMP + Phosphatidylglycerol (dihexadecanoyl, n-C16:0) + Diphosphate  (cytosol)
   Genes: WP_068713452.1 or WP_068715856.1

53. Acyl-(acyl carrier protein):phosphate acyltransferase (C16:1)
   H+ + Cis-hexadec-9-enoyl-[acyl-carrier protein] (n-C16:1) + Phosphate -> Acyl carrier protein + Hexadecanoyl-phosphate (n-C16:1)  (cytosol)
   Genes: WP_014204679.1 and WP_068712793.1

54. Acyl-phosphate:glycerol-3-phosphate acyltransferase (C16:1)
   Glycerol 3-phosphate + Hexadecanoyl-phosphate (n-C16:1) -> 1-hexadec-9-enoyl-sn-glycerol 3-phosphate + H+ + Phosphate  (cytosol)
   Genes: WP_068712052.1

55. 1-hexadec-7-enoyl-sn-glycerol 3-phosphate O-acyltransferase (n-C16:1), EC 2.3.1.51
   1-hexadec-9-enoyl-sn-glycerol 3-phosphate + Cis-hexadec-9-enoyl-[acyl-carrier protein] (n-C16:1) -> Acyl carrier protein + 1,2-dihexadec-9-enoyl-sn-glycerol 3-phosphate  (cytosol)
   Genes: WP_068715184.1

56. CDP-diacylglycerol synthetase (n-C16:1), EC 2.7.7.41
   CTP + H+ + 1,2-dihexadec-9-enoyl-sn-glycerol 3-phosphate -> CDP-1,2-dihexadec-9-enoylglycerol + Diphosphate  (cytosol)
   Genes: WP_068712380.1

57. Phosphatidylglycerol synthase (n-C16:1), EC 2.7.8.5
   CDP-1,2-dihexadec-9-enoylglycerol + Glycerol 3-phosphate -> CMP + H+ + Phosphatidylglycerophosphate (dihexadec-9-enoyl, n-C16:1)  (cytosol)
   Genes: WP_068713939.1

58. Phosphatidylglycerol phosphate phosphatase (n-C16:1), EC 3.1.3.27
   H2O + Phosphatidylglycerophosphate (dihexadec-9-enoyl, n-C16:1) -> Phosphatidylglycerol (dihexadec-9-enoyl, n-C16:1) + Phosphate  (cytosol)
   Genes: WP_068712361.1 or WP_082712333.1

59. Phosphatidylserine syntase (n-C16:1), EC 2.7.8.8
   CDP-1,2-dihexadec-9-enoylglycerol + L-Serine -> CMP + H+ + Phosphatidylserine (dihexadec-9-enoyl, n-C16:1)  (cytosol)
   Genes: WP_068711683.1

60. Phosphatidylserine decarboxylase (n-C16:1), EC 4.1.1.65
   H+ + Phosphatidylserine (dihexadec-9-enoyl, n-C16:1) -> CO2 + Phosphatidylethanolamine (dihexadec-9enoyl, n-C16:1)  (cytosol)
   Genes: WP_068711723.1

61. Phosphatidate phosphatase (n-C16:1)
   H2O + 1,2-dihexadec-9-enoyl-sn-glycerol 3-phosphate -> 1,2-Diacyl-sn-glycerol (dihexadec-9-enoyl, n-C16:1) + Phosphate  (cytosol)
   Genes: WP_082712333.1

62. Diacylglycerol kinase (n-C16:1)
   1,2-Diacyl-sn-glycerol (dihexadec-9-enoyl, n-C16:1) + ATP -> ADP + H+ + 1,2-dihexadec-9-enoyl-sn-glycerol 3-phosphate  (cytosol)
   Genes: WP_068715609.1

63. Acylphosphatase (C16:1)
   H2O + Hexadecanoyl-phosphate (n-C16:1) -> 2 H+ + Hexadecenoate (n-C16:1) + Phosphate  (cytosol)
   Genes: WP_068713730.1

64. 2-acyl-glycerophospho-ethanolamine acyltransferase (n-C16:1)
   2-Acyl-sn-glycero-3-phosphoethanolamine (n-C16:1) + ATP + Hexadecenoate (n-C16:1) -> AMP + Phosphatidylethanolamine (dihexadec-9enoyl, n-C16:1) + Diphosphate  (cytosol)
   Genes: WP_068713452.1 or WP_068715856.1

65. 2-acyl-glycerophospho-glycerol acyltransferase (n-C16:1)
   2-Acyl-sn-glycero-3-phosphoglycerol (n-C16:1) + ATP + Hexadecenoate (n-C16:1) -> AMP + Phosphatidylglycerol (dihexadec-9-enoyl, n-C16:1) + Diphosphate  (cytosol)
   Genes: WP_068713452.1 or WP_068715856.1

66. Acyl-(acyl carrier protein):phosphate acyltransferase (C18:0)
   H+ + Octadecanoyl-ACP (n-C18:0ACP) + Phosphate -> Acyl carrier protein + Octadecanoyl-phosphate (n-C18:0)  (cytosol)
   Genes: WP_014204679.1 and WP_068712793.1

67. Acyl-phosphate:glycerol-3-phosphate acyltransferase (C18:0)
   Glycerol 3-phosphate + Octadecanoyl-phosphate (n-C18:0) -> 1-octadecanoyl-sn-glycerol 3-phosphate + H+ + Phosphate  (cytosol)
   Genes: WP_068712052.1

68. 1-octadecanoyl-sn-glycerol 3-phosphate O-acyltransferase (n-C18:0), EC 2.3.1.51
   1-octadecanoyl-sn-glycerol 3-phosphate + Octadecanoyl-ACP (n-C18:0ACP) -> Acyl carrier protein + 1,2-dioctadecanoyl-sn-glycerol 3-phosphate  (cytosol)
   Genes: WP_068715184.1

69. CDP-diacylglycerol synthetase (n-C18:0), EC 2.7.7.41
   CTP + H+ + 1,2-dioctadecanoyl-sn-glycerol 3-phosphate -> CDP-1,2-dioctadecanoylglycerol + Diphosphate  (cytosol)
   Genes: WP_068712380.1

70. Phosphatidylglycerol synthase (n-C18:0), EC 2.7.8.5
   CDP-1,2-dioctadecanoylglycerol + Glycerol 3-phosphate -> CMP + H+ + Phosphatidylglycerophosphate (dioctadecanoyl, n-C18:0)  (cytosol)
   Genes: WP_068713939.1

71. Phosphatidylglycerol phosphate phosphatase (n-C18:0), EC 3.1.3.27
   H2O + Phosphatidylglycerophosphate (dioctadecanoyl, n-C18:0) -> Phosphatidylglycerol (dioctadecanoyl, n-C18:0) + Phosphate  (cytosol)
   Genes: WP_068712361.1 or WP_082712333.1

72. Phosphatidylserine syntase (n-C18:0), EC 2.7.8.8
   CDP-1,2-dioctadecanoylglycerol + L-Serine -> CMP + H+ + Phosphatidylserine (dioctadecanoyl, n-C18:0)  (cytosol)
   Genes: WP_068711683.1

73. Phosphatidylserine decarboxylase (n-C18:0), EC 4.1.1.65
   H+ + Phosphatidylserine (dioctadecanoyl, n-C18:0) -> CO2 + Phosphatidylethanolamine (dioctadecanoyl, n-C18:0)  (cytosol)
   Genes: WP_068711723.1

74. Phosphatidate phosphatase (n-C18:0)
   H2O + 1,2-dioctadecanoyl-sn-glycerol 3-phosphate -> 1,2-Diacyl-sn-glycerol (dioctadecanoyl, n-C18:0) + Phosphate  (cytosol)
   Genes: WP_082712333.1

75. Diacylglycerol kinase (n-C18:0)
   1,2-Diacyl-sn-glycerol (dioctadecanoyl, n-C18:0) + ATP -> ADP + H+ + 1,2-dioctadecanoyl-sn-glycerol 3-phosphate  (cytosol)
   Genes: WP_068715609.1

76. Acylphosphatase (C18:0)
   H2O + Octadecanoyl-phosphate (n-C18:0) -> 2 H+ + Octadecanoate (n-C18:0) + Phosphate  (cytosol)
   Genes: WP_068713730.1

77. 2-acyl-glycerophospho-ethanolamine acyltransferase (n-C18:0), EC 2.3.1.40
   2-Acyl-sn-glycero-3-phosphoethanolamine (n-C18:0) + ATP + Octadecanoate (n-C18:0) -> AMP + Phosphatidylethanolamine (dioctadecanoyl, n-C18:0) + Diphosphate  (cytosol)
   Genes: WP_068713452.1 or WP_068715856.1

78. 2-acyl-glycerophospho-glycerol acyltransferase (n-C18:0)
   2-Acyl-sn-glycero-3-phosphoglycerol (n-C18:0) + ATP + Octadecanoate (n-C18:0) -> AMP + Phosphatidylglycerol (dioctadecanoyl, n-C18:0) + Diphosphate  (cytosol)
   Genes: WP_068713452.1 or WP_068715856.1

79. Acyl-(acyl carrier protein):phosphate acyltransferase (C18:1)
   H+ + Cis-octadec-11-enoyl-[acyl-carrier protein] (n-C18:1) + Phosphate -> Acyl carrier protein + Octadecanoyl-phosphate (n-C18:1)  (cytosol)
   Genes: WP_014204679.1 and WP_068712793.1

80. Acyl-phosphate:glycerol-3-phosphate acyltransferase (C18:1)
   Glycerol 3-phosphate + Octadecanoyl-phosphate (n-C18:1) -> 1-octadec-11-enoyl-sn-glycerol 3-phosphate + H+ + Phosphate  (cytosol)
   Genes: WP_068712052.1

81. 1-octadec-7-enoyl-sn-glycerol 3-phosphate O-acyltransferase (n-C18:1), EC 2.3.1.51
   1-octadec-11-enoyl-sn-glycerol 3-phosphate + Cis-octadec-11-enoyl-[acyl-carrier protein] (n-C18:1) -> Acyl carrier protein + 1,2-dioctadec-11-enoyl-sn-glycerol 3-phosphate  (cytosol)
   Genes: WP_068715184.1

82. CDP-diacylglycerol synthetase (n-C18:1), EC 2.7.7.41
   CTP + H+ + 1,2-dioctadec-11-enoyl-sn-glycerol 3-phosphate -> CDP-1,2-dioctadec-11-enoylglycerol + Diphosphate  (cytosol)
   Genes: WP_068712380.1

83. Phosphatidylglycerol synthase (n-C18:1), EC 2.7.8.5
   CDP-1,2-dioctadec-11-enoylglycerol + Glycerol 3-phosphate -> CMP + H+ + Phosphatidylglycerophosphate (dioctadec-11-enoyl, n-C18:1)  (cytosol)
   Genes: WP_068713939.1

84. Phosphatidylglycerol phosphate phosphatase (n-C18:1), EC 3.1.3.27
   H2O + Phosphatidylglycerophosphate (dioctadec-11-enoyl, n-C18:1) -> Phosphatidylglycerol (dioctadec-11-enoyl, n-C18:1) + Phosphate  (cytosol)
   Genes: WP_068712361.1 or WP_082712333.1

85. Phosphatidylserine syntase (n-C18:1), EC 2.7.8.8
   CDP-1,2-dioctadec-11-enoylglycerol + L-Serine -> CMP + H+ + Phosphatidylserine (dioctadec-11-enoyl, n-C18:1)  (cytosol)
   Genes: WP_068711683.1

86. Phosphatidylserine decarboxylase (n-C18:1), EC 4.1.1.65
   H+ + Phosphatidylserine (dioctadec-11-enoyl, n-C18:1) -> CO2 + Phosphatidylethanolamine (dioctadec-11-enoyl, n-C18:1)  (cytosol)
   Genes: WP_068711723.1

87. Phosphatidate phosphatase (n-C18:1)
   H2O + 1,2-dioctadec-11-enoyl-sn-glycerol 3-phosphate -> 1,2-Diacyl-sn-glycerol (dioctadec-11-enoyl, n-C18:1) + Phosphate  (cytosol)
   Genes: WP_082712333.1

88. Diacylglycerol kinase (n-C18:1)
   1,2-Diacyl-sn-glycerol (dioctadec-11-enoyl, n-C18:1) + ATP -> ADP + H+ + 1,2-dioctadec-11-enoyl-sn-glycerol 3-phosphate  (cytosol)
   Genes: WP_068715609.1

89. Acylphosphatase (C18:1)
   H2O + Octadecanoyl-phosphate (n-C18:1) -> 2 H+ + Octadecenoate (n-C18:1) + Phosphate  (cytosol)
   Genes: WP_068713730.1

90. 2-acyl-glycerophospho-ethanolamine acyltransferase (n-C18:1)
   2-Acyl-sn-glycero-3-phosphoethanolamine (n-C18:1) + ATP + Octadecenoate (n-C18:1) -> AMP + Phosphatidylethanolamine (dioctadec-11-enoyl, n-C18:1) + Diphosphate  (cytosol)
   Genes: WP_068713452.1 or WP_068715856.1

91. 2-acyl-glycerophospho-glycerol acyltransferase (n-C18:1)
   2-Acyl-sn-glycero-3-phosphoglycerol (n-C18:1) + ATP + Octadecenoate (n-C18:1) -> AMP + Phosphatidylglycerol (dioctadec-11-enoyl, n-C18:1) + Diphosphate  (cytosol)
   Genes: WP_068713452.1 or WP_068715856.1

92. Aldose reductase (acetol)
   Acetol + H+ + Nicotinamide adenine dinucleotide - reduced -> (R)-Propane-1,2-diol + Nicotinamide adenine dinucleotide  (cytosol)
   Genes: WP_082712304.1

93. Glycerol-3-phosphate dehydrogenase (NADP), EC 1.1.1.94
   Dihydroxyacetone phosphate + H+ + Nicotinamide adenine dinucleotide phosphate - reduced -> Glycerol 3-phosphate + Nicotinamide adenine dinucleotide phosphate  (cytosol)
   Genes: WP_068715413.1

94. Glycerol-3-phosphate acyltransferase (C12:0), EC 2.3.1.15
   Dodecanoyl-ACP (n-C12:0ACP) + Glycerol 3-phosphate -> 1-dodecanoyl-sn-glycerol 3-phosphate + Acyl carrier protein  (cytosol)
   Genes: WP_068715611.1 or (WP_014204679.1 and WP_068715611.1)

95. Glycerol-3-phosphate acyltransferase (C14:0), EC 2.3.1.15
   Glycerol 3-phosphate + Myristoyl-ACP (n-C14:0ACP) -> 1-tetradecanoyl-sn-glycerol 3-phosphate + Acyl carrier protein  (cytosol)
   Genes: WP_068715611.1 or (WP_014204679.1 and WP_068715611.1)

96. Glycerol-3-phosphate acyltransferase (C14:1), EC 2.3.1.15
   Glycerol 3-phosphate + Cis-tetradec-7-enoyl-[acyl-carrier protein] (n-C14:1) -> 1-tetradec-7-enoyl-sn-glycerol 3-phosphate + Acyl carrier protein  (cytosol)
   Genes: WP_068715611.1 or (WP_014204679.1 and WP_068715611.1)

97. Glycerol-3-phosphate acyltransferase (C16:0), EC 2.3.1.15
   Glycerol 3-phosphate + Palmitoyl-ACP (n-C16:0ACP) -> 1-hexadecanoyl-sn-glycerol 3-phosphate + Acyl carrier protein  (cytosol)
   Genes: WP_068715611.1 or (WP_014204679.1 and WP_068715611.1)

98. Glycerol-3-phosphate acyltransferase (C16:1), EC 2.3.1.15
   Glycerol 3-phosphate + Cis-hexadec-9-enoyl-[acyl-carrier protein] (n-C16:1) -> 1-hexadec-9-enoyl-sn-glycerol 3-phosphate + Acyl carrier protein  (cytosol)
   Genes: WP_068715611.1 or (WP_014204679.1 and WP_068715611.1)

99. Glycerol-3-phosphate acyltransferase (C18:0), EC 2.3.1.15
   Glycerol 3-phosphate + Octadecanoyl-ACP (n-C18:0ACP) -> 1-octadecanoyl-sn-glycerol 3-phosphate + Acyl carrier protein  (cytosol)
   Genes: WP_068715611.1 or (WP_014204679.1 and WP_068715611.1)

100. Glycerol-3-phosphate acyltransferase (C18:1), EC 2.3.1.15
   Glycerol 3-phosphate + Cis-octadec-11-enoyl-[acyl-carrier protein] (n-C18:1) -> 1-octadec-11-enoyl-sn-glycerol 3-phosphate + Acyl carrier protein  (cytosol)
   Genes: WP_068715611.1 or (WP_014204679.1 and WP_068715611.1)

101. Glycerophosphodiester phosphodiesterase (Glycerophosphocholine), EC 3.1.4.46
   Sn-Glycero-3-phosphocholine + H2O -> Choline + Glycerol 3-phosphate + H+  (cytosol)
   Genes: WP_068713613.1

102. Glycerophosphodiester phosphodiesterase (Glycerophosphoserine), EC 3.1.4.46
   Glycerophosphoserine + H2O -> Glycerol 3-phosphate + H+ + L-Serine  (cytosol)
   Genes: WP_068713613.1

103. Glycerophosphodiester phosphodiesterase (Glycerophosphoinositol), EC 3.1.4.44
   Sn-Glycero-3-phospho-1-inositol + H2O -> Glycerol 3-phosphate + H+ + Myo-Inositol  (cytosol)
   Genes: WP_068713613.1

104. Lysophospholipase L2 (2-acylglycerophosphotidate, n-C12:0), EC 3.1.1.5
   2-dodecanoyl-sn-glycerol 3-phosphate + H2O -> Dodecanoate (n-C12:0) + Glycerol 3-phosphate + 2 H+  (cytosol)
   Genes: WP_068715644.1

105. Lysophospholipase L2 (2-acylglycerophosphotidate, n-C14:0), EC 3.1.1.5
   2-tetradecanoyl-sn-glycerol 3-phosphate + H2O -> Glycerol 3-phosphate + 2 H+ + Tetradecanoate (n-C14:0)  (cytosol)
   Genes: WP_068715644.1

106. Lysophospholipase L2 (2-acylglycerophosphotidate, n-C14:1), EC 3.1.1.5
   2-tetradec-7-enoyl-sn-glycerol 3-phosphate + H2O -> Glycerol 3-phosphate + 2 H+ + Tetradecenoate (n-C14:1)  (cytosol)
   Genes: WP_068715644.1

107. Lysophospholipase L2 (2-acylglycerophosphotidate, n-C16:0), EC 3.1.1.5
   2-hexadecanoyl-sn-glycerol 3-phosphate + H2O -> Glycerol 3-phosphate + 2 H+ + Hexadecanoate (n-C16:0)  (cytosol)
   Genes: WP_068715644.1

108. Lysophospholipase L2 (2-acylglycerophosphotidate, n-C16:1)
   2-hexadec-9-enoyl-sn-glycerol 3-phosphate + H2O -> Glycerol 3-phosphate + 2 H+ + Hexadecenoate (n-C16:1)  (cytosol)
   Genes: WP_068715644.1